Organism: Vanilla planifolia
Source: MapMan bin assignment (PLAZA 5.0)

Genes assigned to this bin (3):
- HPP92_003978
- HPP92_000604
- HPP92_000554

MapMan bin: Phytohormone action > salicylic acid > perception and signal transduction > receptor protein (NPR1)
Identifier: 11.8.2.2
Parent bin: Phytohormone action > salicylic acid > perception and signal transduction
